# Penicillin and cephalosporin biosynthesis - Tessaracoccus sp. T2.5-30
KEGG pathway tez00311
Organism: Tessaracoccus sp. T2.5-30 (Prokaryotes > Bacteria > Actinomycetota > Tessaracoccus)
The steps and any description are KEGG's general ones. This genome's genes are matched to them by orthology.
Class: Metabolism > Biosynthesis of other secondary metabolites

## Reactions
- Isopenicillin N <=> Penicillin N (R04147, EC 5.1.1.17). Catalysed by isopenicillin-N epimerase: BKM78_07710.
- Cephalosporin C => Deacetylcephalosporin C. Cephalosporin C + H2O <=> Deacetylcephalosporin C + Acetate (R03062, EC 3.1.1.41). Catalysed by cephalosporin-C deacetylase: BKM78_10750.
